Glyoxylate cycle in Reinekea blandensis MED297

Class: Carbohydrate metabolism. Proteins placed by automatic annotation (unreviewed entries).

Sub-pathway: (S)-malate from isocitrate
Step 2 of 2: malate synthase (EC 2.3.3.9). Genes: glcB (MED297_17008, A4BFG7)
  glyoxylate + acetyl-CoA + H2O = (S)-malate + CoA + H(+) [RHEA:18181]
